# One carbon pool by folate - Chryseobacterium lactis
KEGG pathway clac00670
Organism: Chryseobacterium lactis (Prokaryotes > Bacteria > Bacteroidota > Chryseobacterium)
The steps and any description are KEGG's general ones. This genome's genes are matched to them by orthology.
Class: Metabolism > Metabolism of cofactors and vitamins

[Methionine degradation (module M00035, complete in this genome)]
(1) L-Methionine => S-Adenosyl-L-methionine. Orthophosphate + Diphosphate + S-Adenosyl-L-methionine <=> ATP + L-Methionine + H2O (R00177, EC 2.5.1.6). Catalysed by S-adenosylmethionine synthetase: EG342_03735.
(2) S-Adenosyl-L-methionine => S-Adenosyl-L-homocysteine. S-Adenosyl-L-methionine + DNA cytosine <=> S-Adenosyl-L-homocysteine + 5-Methylcytosine in DNA (R04858, EC 2.1.1.37). Catalysed by DNA (cytosine-5)-methyltransferase 1: dcm (EG342_10030).
(3) S-Adenosyl-L-homocysteine => L-Homocysteine. S-Adenosyl-L-homocysteine + H2O <=> Adenosine + L-Homocysteine (R00192, EC 3.13.2.1). Catalysed by adenosylhomocysteinase: EG342_23550.
(4) L-Serine + L-Homocysteine => L-Cystathionine. L-Serine + L-Homocysteine <=> L-Cystathionine + H2O (R01290, EC 4.2.1.22). Catalysed by cystathionine beta-synthase: EG342_18655, EG342_24215.

[C1-unit interconversion, prokaryotes (module M00140, partly present)]
(1) Tetrahydrofolate <=> 5,10-Methylenetetrahydrofolate. 5,10-Methylenetetrahydrofolate + Glycine + H2O <=> Tetrahydrofolate + L-Serine (R00945, EC 2.1.2.1). Catalysed by glycine hydroxymethyltransferase: EG342_00090.
(2) 5,10-Methylenetetrahydrofolate <=> 5,10-Methenyltetrahydrofolate. 5,10-Methylenetetrahydrofolate + NADP+ <=> 5,10-Methenyltetrahydrofolate + NADPH (R01220, EC 1.5.1.5). Catalysed by methylenetetrahydrofolate dehydrogenase (NADP+) / methenyltetrahydrofolate cyclohydrolase: EG342_04055.
(3) 5,10-Methenyltetrahydrofolate <=> 10-Formyltetrahydrofolate. 5,10-Methenyltetrahydrofolate + H2O <=> 10-Formyltetrahydrofolate + H+ (R01655, EC 3.5.4.9). Catalysed by methylenetetrahydrofolate dehydrogenase (NADP+) / methenyltetrahydrofolate cyclohydrolase: EG342_04055.
(4) 10-Formyltetrahydrofolate <=> Tetrahydrofolate. Reaction R00943. No gene is listed for this step.

[Further reactions]
  L-Cystathionine => L-Cysteine. L-Cystathionine + H2O <=> L-Cysteine + Ammonia + 2-Oxobutanoate (R01001, EC 4.4.1.1). Catalysed by cystathionine gamma-lyase: EG342_24545.
  5-Methyltetrahydrofolate <=> Tetrahydrofolate. 5-Methyltetrahydrofolate + L-Homocysteine <=> Tetrahydrofolate + L-Methionine (R00946, EC 2.1.1.13). Catalysed by 5-methyltetrahydrofolate--homocysteine methyltransferase: EG342_08290, metH (EG342_08300).
  Tetrahydrofolate <=> 5,10-Methylenetetrahydrofolate. [Protein]-S8-aminomethyldihydrolipoyllysine + Tetrahydrofolate <=> Dihydrolipoylprotein + 5,10-Methylenetetrahydrofolate + Ammonia (R04125, EC 2.1.2.10). Catalysed by glycine cleavage system T protein (aminomethyltransferase): gcvT (EG342_14375).
  5,10-Methylenetetrahydrofolate <=> Dihydrofolate. dUMP + 5,10-Methylenetetrahydrofolate <=> Dihydrofolate + dTMP (R02101, EC 2.1.1.45). Catalysed by thymidylate synthase: EG342_24295.
  Dihydrofolate <=> Tetrahydrofolate. Tetrahydrofolate + NAD+ <=> Dihydrofolate + NADH + H+ (R00936, EC 1.5.1.3). Catalysed by dihydrofolate reductase: EG342_09215.
  Dihydrofolate <=> Tetrahydrofolate. Tetrahydrofolate + NADP+ <=> Dihydrofolate + NADPH + H+ (R00939, EC 1.5.1.3). Catalysed by dihydrofolate reductase: EG342_09215.
  5,10-Methylenetetrahydrofolate => 5-Methyltetrahydrofolate. 5-Methyltetrahydrofolate + NAD+ <=> 5,10-Methylenetetrahydrofolate + NADH + H+ (R07168, EC 1.5.1.54). Catalysed by methylenetetrahydrofolate reductase (NADH): metF (EG342_08305).
  5,10-Methenyltetrahydrofolate => Folinic acid. Folinic acid <=> 5,10-Methenyltetrahydrofolate + H2O (R02300, EC 2.1.2.10). Catalysed by glycine cleavage system T protein (aminomethyltransferase): gcvT.
  Folinic acid => 5,10-Methenyltetrahydrofolate. ATP + Folinic acid + H+ <=> ADP + Orthophosphate + 5,10-Methenyltetrahydrofolate (R02301, EC 6.3.3.2). Catalysed by 5-formyltetrahydrofolate cyclo-ligase: EG342_07710.
  5,10-Methenyltetrahydrofolate => Tetrahydrofolate. 5'-Phosphoribosylglycinamide + 5,10-Methenyltetrahydrofolate + H2O <=> 5'-Phosphoribosyl-N-formylglycinamide + Tetrahydrofolate (R04326, EC 2.1.2.2). Catalysed by phosphoribosylglycinamide formyltransferase 1: purN (EG342_14595).
  10-Formyltetrahydrofolate <=> Tetrahydrofolate. 10-Formyltetrahydrofolate + 5'-Phosphoribosylglycinamide <=> Tetrahydrofolate + 5'-Phosphoribosyl-N-formylglycinamide (R04325, EC 2.1.2.2). Catalysed by phosphoribosylglycinamide formyltransferase 1: purN.
  10-Formyltetrahydrofolate <=> Tetrahydrofolate. 10-Formyltetrahydrofolate + 1-(5'-Phosphoribosyl)-5-amino-4-imidazolecarboxamide <=> Tetrahydrofolate + 1-(5'-Phosphoribosyl)-5-formamido-4-imidazolecarboxamide (R04560, EC 2.1.2.3). Catalysed by phosphoribosylaminoimidazolecarboxamide formyltransferase / IMP cyclohydrolase: purH (EG342_14600).
  Folate => Tetrahydrofolate. Tetrahydrofolate + 2 NAD+ <=> Folate + 2 NADH + 2 H+ (R00937, EC 1.5.1.3). Catalysed by dihydrofolate reductase: EG342_09215.
  Folate => Tetrahydrofolate. Tetrahydrofolate + 2 NADP+ <=> Folate + 2 NADPH + 2 H+ (R00940, EC 1.5.1.3). Catalysed by dihydrofolate reductase: EG342_09215.
  Folate <=> Dihydrofolate. Dihydrofolate + NAD+ <=> Folate + NADH + H+ (R02235, EC 1.5.1.3). Catalysed by dihydrofolate reductase: EG342_09215.
  Folate <=> Dihydrofolate. Dihydrofolate + NADP+ <=> Folate + NADPH + H+ (R02236, EC 1.5.1.3). Catalysed by dihydrofolate reductase: EG342_09215.

[Other genes on the map]
  gcvP (EG342_20915): glycine dehydrogenase (aminomethyl-transferring) [K00281; EC 1.4.4.2]
  lpdA (EG342_14670): dihydrolipoyl dehydrogenase [K00382; EC 1.8.1.4]
  lpdA (EG342_19555): dihydrolipoyl dehydrogenase [K00382; EC 1.8.1.4]
  lpdA (EG342_22250): dihydrolipoyl dehydrogenase [K00382; EC 1.8.1.4]
  gcvH (EG342_09025): glycine cleavage system protein GcvH [K02437]

[Modules complete in this genome]
  Tetrahydrofolate biosynthesis, GTP => THF (M00126)
  Methionine degradation (M00035)
  Cysteine biosynthesis, homocysteine + serine => cysteine (M00338)
  Glycine cleavage system (M00621)
